Butanoate metabolism - Nonlabens ulvanivorans
KEGG pathway nul00650
Organism: Nonlabens ulvanivorans (Prokaryotes > Bacteria > Bacteroidota > Nonlabens)
Genes are placed on KEGG's reference pathway by orthology. The organism may not use every step.
Only part of this genome's gene assignments is listed here.
Class: Metabolism > Carbohydrate metabolism

## Reactions
Acetyl-CoA <=> Acetoacetyl-CoA. 2 Acetyl-CoA <=> CoA + Acetoacetyl-CoA (R00238, EC 2.3.1.9). Catalysed by acetyl-CoA C-acetyltransferase: R1T42_05665.
(S)-3-Hydroxy-3-methylglutaryl-CoA => Acetoacetate + Acetyl-CoA. (S)-3-Hydroxy-3-methylglutaryl-CoA <=> Acetyl-CoA + Acetoacetate (R01360, EC 4.1.3.4). Catalysed by hydroxymethylglutaryl-CoA lyase: R1T42_00880.
Succinate semialdehyde => Succinate. Succinate semialdehyde + NAD+ + H2O <=> Succinate + NADH + H+ (R00713, EC 1.2.1.16). Catalysed by succinate-semialdehyde dehydrogenase / glutarate-semialdehyde dehydrogenase: R1T42_02875, R1T42_03195.
Succinate semialdehyde => Succinate. Succinate semialdehyde + NADP+ + H2O <=> Succinate + NADPH + H+ (R00714, EC 1.2.1.16, 1.2.1.79). Catalysed by succinate-semialdehyde dehydrogenase / glutarate-semialdehyde dehydrogenase: R1T42_02875, R1T42_03195.
Acetoacetate <=> Acetoacetyl-CoA. Succinyl-CoA + Acetoacetate <=> Succinate + Acetoacetyl-CoA (R00410, EC 2.8.3.5). Catalysed by 3-oxoacid CoA-transferase subunit A: R1T42_11500; 3-oxoacid CoA-transferase subunit B: R1T42_11490.
Succinate <=> Fumarate. Quinone + Succinate <=> Hydroquinone + Fumarate (R02164, EC 1.3.5.1). Catalysed by succinate dehydrogenase flavoprotein subunit: R1T42_12200; succinate dehydrogenase iron-sulfur subunit: R1T42_12195; succinate dehydrogenase cytochrome b subunit: R1T42_12205.
Crotonoyl-CoA <=> (S)-3-Hydroxybutanoyl-CoA. (S)-3-Hydroxybutanoyl-CoA <=> Crotonoyl-CoA + H2O (R03026, EC 4.2.1.150). Catalysed by short-chain-enoyl-CoA hydratase: R1T42_12555.
(S)-3-Hydroxybutanoyl-CoA <=> Acetoacetyl-CoA. (S)-3-Hydroxybutanoyl-CoA + NAD+ <=> Acetoacetyl-CoA + NADH + H+ (R01975, EC 1.1.1.35). Catalysed by 3-hydroxyacyl-CoA dehydrogenase: R1T42_05410.
(S)-3-Hydroxybutanoyl-CoA <=> Acetoacetyl-CoA. (S)-3-Hydroxybutanoyl-CoA + NADP+ <=> Acetoacetyl-CoA + NADPH + H+ (R01976, EC 1.1.1.157). Catalysed by 3-hydroxybutyryl-CoA dehydrogenase: R1T42_00465, R1T42_00945.
